Protein biosynthesis > ribosome biogenesis > rRNA biosynthesis > post-transcriptional rRNA modification > methylation > rRNA adenosine dimethylase (DIM1A)
Zea mays, MapMan bin assignment (MapMan store resource 537)

Identifier: 17.1.1.2.1.1
Parent bin: Protein biosynthesis > ribosome biogenesis > rRNA biosynthesis > post-transcriptional rRNA modification > methylation

Genes assigned to this bin (1):
- LOC100284053 (uncharacterized LOC100284053)
